NAD Metabolism in Capnocytophaga gingivalis ATCC 33624
Subsystem of EMBL GEMs Capnocytophaga gingivalis ATCC 33624, a genome-scale metabolic model of Capnocytophaga gingivalis ATCC 33624. It holds 6 reactions and 4 genes.
The model file names no subsystems; reactions are grouped by the subsystem or pathway that their identifiers have in BiGG, VMH, KEGG or MetaCyc, so a group may be only a fragment of its pathway.

- ATP + Deamino-NAD+ + L-Glutamine + H2O → AMP + L-Glutamate + H+ + NAD+ + Diphosphate in the cytosol. Nicotinate-mononucleotide adenylyltransferase (EC 6.3.5.1), encoded by WP_002669558.1.
- H2O + NMN → Phosphate + N Ribosylnicotinamide C11H15N2O5 in the cytosol. Nicotinamide ribonucleotide phosphohydrolase (EC 3.1.3.5), encoded by WP_002666138.1 or WP_002670420.1.
- Phosphate + N Ribosylnicotinamide C11H15N2O5 ⇌ H+ + Nicotinamide + Alpha-D-Ribose 1-phosphate in the cytosol. Purine nucleoside phosphorylase (EC 2.4.2.1), encoded by CGC50_RS07035 [WP_002666922_1].
- H+ + Nicotinate + Alpha-D-Ribose 1-phosphate → Phosphate + Nicotinate D-ribonucleoside in the cytosol. Nucleotide phosphatase (EC 2.4.2.1), encoded by CGC50_RS07035 [WP_002666922_1].
- ATP + Nicotinate D-ribonucleoside → ADP + H+ + Nicotinate D-ribonucleotide in the cytosol. Nicotinate D-ribonucleotide synthase (ATP) (EC 2.7.1.173), no gene assigned.
- H2O + Nicotinate D-ribonucleotide → Phosphate + Nicotinate D-ribonucleoside in the cytosol. 5'-nucleotidase (EC 3.1.3.5), encoded by WP_002666138.1 or WP_002670420.1.